# Purine metabolism - Staphylococcus felis
KEGG pathway sfq00230
Organism: Staphylococcus felis (Prokaryotes > Bacteria > Bacilli > Staphylococcus)
The steps and any description are KEGG's general ones. This genome's genes are matched to them by orthology.
Only part of this genome's gene assignments is listed here.
Class: Metabolism > Nucleotide metabolism

## De novo purine biosynthesis, PRPP + glutamine => IMP (module M00048, complete in this genome)
(1) 5-Phospho-alpha-D-ribose 1-diphosphate + L-Glutamine => 5-Phosphoribosylamine. 5-Phosphoribosylamine + Diphosphate + L-Glutamate <=> L-Glutamine + 5-Phospho-alpha-D-ribose 1-diphosphate + H2O (R01072, EC 2.4.2.14). Catalysed by amidophosphoribosyltransferase: C7J90_07155.
(2) 5-Phosphoribosylamine => 5'-Phosphoribosylglycinamide. ATP + 5-Phosphoribosylamine + Glycine <=> ADP + Orthophosphate + 5'-Phosphoribosylglycinamide (R04144, EC 6.3.4.13). Catalysed by phosphoribosylamine---glycine ligase: C7J90_07175.
(3) 5'-Phosphoribosylglycinamide => 5'-Phosphoribosyl-N-formylglycinamide. 10-Formyltetrahydrofolate + 5'-Phosphoribosylglycinamide <=> Tetrahydrofolate + 5'-Phosphoribosyl-N-formylglycinamide (R04325, EC 2.1.2.2). Catalysed by phosphoribosylglycinamide formyltransferase 1: C7J90_07165.
(4) 5'-Phosphoribosyl-N-formylglycinamide => 2-(Formamido)-N1-(5'-phosphoribosyl)acetamidine. ATP + 5'-Phosphoribosyl-N-formylglycinamide + L-Glutamine + H2O <=> ADP + Orthophosphate + 2-(Formamido)-N1-(5'-phosphoribosyl)acetamidine + L-Glutamate (R04463, EC 6.3.5.3). Catalysed by phosphoribosylformylglycinamidine synthase subunit PurS: C7J90_07140; phosphoribosylformylglycinamidine synthase subunit PurQ / glutaminase: C7J90_07145; phosphoribosylformylglycinamidine synthase subunit PurL: purL (C7J90_07150).
(5) 2-(Formamido)-N1-(5'-phosphoribosyl)acetamidine => Aminoimidazole ribotide. ATP + 2-(Formamido)-N1-(5'-phosphoribosyl)acetamidine <=> ADP + Orthophosphate + Aminoimidazole ribotide (R04208, EC 6.3.3.1). Catalysed by phosphoribosylformylglycinamidine cyclo-ligase: C7J90_07160.
(6) Aminoimidazole ribotide => 5-Carboxyamino-1-(5-phospho-D-ribosyl)imidazole. ATP + Aminoimidazole ribotide + HCO3- <=> ADP + Orthophosphate + 5-Carboxyamino-1-(5-phospho-D-ribosyl)imidazole (R07404, EC 6.3.4.18). Catalysed by 5-(carboxyamino)imidazole ribonucleotide synthase: C7J90_07130.
(7) 5-Carboxyamino-1-(5-phospho-D-ribosyl)imidazole <=> 1-(5-Phospho-D-ribosyl)-5-amino-4-imidazolecarboxylate (R07405, EC 5.4.99.18). Catalysed by 5-(carboxyamino)imidazole ribonucleotide mutase: purE (C7J90_07125).
(8) 1-(5-Phospho-D-ribosyl)-5-amino-4-imidazolecarboxylate <=> 1-(5'-Phosphoribosyl)-5-amino-4-(N-succinocarboxamide)-imidazole. ATP + 1-(5-Phospho-D-ribosyl)-5-amino-4-imidazolecarboxylate + L-Aspartate <=> ADP + Orthophosphate + 1-(5'-Phosphoribosyl)-5-amino-4-(N-succinocarboxamide)-imidazole (R04591, EC 6.3.2.6). Catalysed by phosphoribosylaminoimidazole-succinocarboxamide synthase: C7J90_07135.
(9) 1-(5'-Phosphoribosyl)-5-amino-4-(N-succinocarboxamide)-imidazole <=> 1-(5'-Phosphoribosyl)-5-amino-4-imidazolecarboxamide. 1-(5'-Phosphoribosyl)-5-amino-4-(N-succinocarboxamide)-imidazole <=> Fumarate + 1-(5'-Phosphoribosyl)-5-amino-4-imidazolecarboxamide (R04559, EC 4.3.2.2). Catalysed by adenylosuccinate lyase: C7J90_11485.
(10) 1-(5'-Phosphoribosyl)-5-amino-4-imidazolecarboxamide => 1-(5'-Phosphoribosyl)-5-formamido-4-imidazolecarboxamide. 10-Formyltetrahydrofolate + 1-(5'-Phosphoribosyl)-5-amino-4-imidazolecarboxamide <=> Tetrahydrofolate + 1-(5'-Phosphoribosyl)-5-formamido-4-imidazolecarboxamide (R04560, EC 2.1.2.3). Catalysed by phosphoribosylaminoimidazolecarboxamide formyltransferase / IMP cyclohydrolase: purH (C7J90_07170).
(11) 1-(5'-Phosphoribosyl)-5-formamido-4-imidazolecarboxamide <=> IMP. IMP + H2O <=> 1-(5'-Phosphoribosyl)-5-formamido-4-imidazolecarboxamide (R01127, EC 3.5.4.10). Catalysed by phosphoribosylaminoimidazolecarboxamide formyltransferase / IMP cyclohydrolase: purH.

## Guanine ribonucleotide biosynthesis, IMP => GDP,GTP (module M00050, complete in this genome)
(1) IMP => Xanthosine 5'-phosphate. IMP + NAD+ + H2O <=> Xanthosine 5'-phosphate + NADH + H+ (R01130, EC 1.1.1.205). Catalysed by IMP dehydrogenase: C7J90_02590.
(2) Xanthosine 5'-phosphate => GMP. ATP + Xanthosine 5'-phosphate + Ammonia <=> AMP + Diphosphate + GMP (R01230, EC 6.3.5.2). Catalysed by GMP synthase (glutamine-hydrolysing): C7J90_02585. Alternatively: ATP + Xanthosine 5'-phosphate + L-Glutamine + H2O <=> AMP + Diphosphate + GMP + L-Glutamate (R01231, EC 6.3.5.2). Catalysed by GMP synthase (glutamine-hydrolysing): C7J90_02585.
(3) GMP <=> GDP. ATP + GMP <=> ADP + GDP (R00332, EC 2.7.4.8). Catalysed by guanylate kinase: C7J90_07815.
(4) GDP <=> GTP. ATP + GDP <=> ADP + GTP (R00330, EC 2.7.4.6). Catalysed by nucleoside-diphosphate kinase: C7J90_08950.

## Adenine ribonucleotide biosynthesis, IMP => ADP,ATP (module M00049, complete in this genome)
(1) IMP => N6-(1,2-Dicarboxyethyl)-AMP. GTP + IMP + L-Aspartate <=> GDP + Orthophosphate + N6-(1,2-Dicarboxyethyl)-AMP (R01135, EC 6.3.4.4). Catalysed by adenylosuccinate synthase: C7J90_03065.
(2) N6-(1,2-Dicarboxyethyl)-AMP => AMP. N6-(1,2-Dicarboxyethyl)-AMP <=> Fumarate + AMP (R01083, EC 4.3.2.2). Catalysed by adenylosuccinate lyase: C7J90_11485.
(3) AMP <=> ADP. ATP + AMP <=> 2 ADP (R00127, EC 2.7.4.3). Catalysed by adenylate kinase: C7J90_05965.
(4) ADP <=> ATP. ATP + NDP <=> ADP + Nucleoside triphosphate (R00331, EC 2.7.4.6). Catalysed by nucleoside-diphosphate kinase: C7J90_08950.

## Deoxyribonucleotide biosynthesis, ADP/GDP/CDP/UDP => dATP/dGTP/dCTP/dUTP (module M00053, complete in this genome)
(1) ADP => dADP. dADP + Thioredoxin disulfide + H2O <=> Thioredoxin + ADP (R02017, EC 1.17.4.1). Catalysed by ribonucleoside-diphosphate reductase alpha chain: C7J90_01060, C7J90_10970; ribonucleoside-diphosphate reductase beta chain: nrdF (C7J90_01055), nrdF (C7J90_10965).
(2) dADP <=> dATP. ATP + dADP <=> ADP + dATP (R01137, EC 2.7.4.6). Catalysed by nucleoside-diphosphate kinase: C7J90_08950.
(3) New starting compound: GDP => dGDP. dGDP + Thioredoxin disulfide + H2O <=> GDP + Thioredoxin (R02019, EC 1.17.4.1). Catalysed by ribonucleoside-diphosphate reductase alpha chain: C7J90_01060, C7J90_10970; ribonucleoside-diphosphate reductase beta chain: nrdF.
(4) dGDP <=> dGTP. ATP + dGDP <=> ADP + dGTP (R01857, EC 2.7.4.6). Catalysed by nucleoside-diphosphate kinase: C7J90_08950.
(5) New starting compound: CDP => dCDP. dCDP + Thioredoxin disulfide + H2O <=> Thioredoxin + CDP (R02024, EC 1.17.4.1). Catalysed by ribonucleoside-diphosphate reductase alpha chain: C7J90_01060, C7J90_10970; ribonucleoside-diphosphate reductase beta chain: nrdF.
(6) dCDP => dCTP. ATP + dCDP <=> ADP + dCTP (R02326, EC 2.7.4.6). Catalysed by nucleoside-diphosphate kinase: C7J90_08950.
(7) New starting compound: UDP => dUDP. dUDP + Thioredoxin disulfide + H2O <=> Thioredoxin + UDP (R02018, EC 1.17.4.1). Catalysed by ribonucleoside-diphosphate reductase alpha chain: C7J90_01060, C7J90_10970; ribonucleoside-diphosphate reductase beta chain: nrdF.
(8) dUDP => dUTP. ATP + dUDP <=> ADP + dUTP (R02331, EC 2.7.4.6). Catalysed by nucleoside-diphosphate kinase: C7J90_08950.

## Further reactions
  Adenosine => Inosine. Adenosine + H2O <=> Inosine + Ammonia (R01560, EC 3.5.4.4). Catalysed by purine-nucleoside/S-methyl-5'-thioadenosine phosphorylase / adenosine deaminase: pgeF (C7J90_07705).
  Inosine <=> Hypoxanthine. Inosine + Orthophosphate <=> Hypoxanthine + alpha-D-Ribose 1-phosphate (R01863, EC 2.4.2.1). Catalysed by purine-nucleoside phosphorylase: deoD (C7J90_00365), deoD (C7J90_03465); purine-nucleoside/S-methyl-5'-thioadenosine phosphorylase / adenosine deaminase: pgeF.
  Guanosine <=> Guanine. Guanosine + Orthophosphate <=> Guanine + alpha-D-Ribose 1-phosphate (R02147, EC 2.4.2.1). Catalysed by purine-nucleoside phosphorylase: deoD; purine-nucleoside/S-methyl-5'-thioadenosine phosphorylase / adenosine deaminase: pgeF.
  D-Ribose 5-phosphate => 5-Phospho-alpha-D-ribose 1-diphosphate. ATP + D-Ribose 5-phosphate <=> AMP + 5-Phospho-alpha-D-ribose 1-diphosphate (R01049, EC 2.7.6.1). Catalysed by ribose-phosphate pyrophosphokinase: C7J90_02245.
  1-(5'-Phosphoribosyl)-5-amino-4-imidazolecarboxamide <=> 5-Amino-4-imidazolecarboxyamide. 1-(5'-Phosphoribosyl)-5-amino-4-imidazolecarboxamide + Diphosphate <=> 5-Amino-4-imidazolecarboxyamide + 5-Phospho-alpha-D-ribose 1-diphosphate (R04378, EC 2.4.2.7). Catalysed by adenine phosphoribosyltransferase: C7J90_09740.
  Hypoxanthine => IMP. IMP + Diphosphate <=> Hypoxanthine + 5-Phospho-alpha-D-ribose 1-diphosphate (R01132, EC 2.4.2.8). Catalysed by hypoxanthine phosphoribosyltransferase: hpt (C7J90_02190).
  Adenine <=> Deoxyadenosine. Deoxyadenosine + Orthophosphate <=> Adenine + 2-Deoxy-D-ribose 1-phosphate (R02557, EC 2.4.2.1). Catalysed by purine-nucleoside phosphorylase: deoD.
  Deoxyadenosine => dAMP. ATP + Deoxyadenosine <=> ADP + dAMP (R02089, EC 2.7.1.76). Catalysed by deoxyadenosine/deoxycytidine kinase: C7J90_01860.
  dAMP <=> dADP. ATP + dAMP <=> ADP + dADP (R01547, EC 2.7.4.3). Catalysed by adenylate kinase: C7J90_05965.
  Deoxyinosine <=> Hypoxanthine. Deoxyinosine + Orthophosphate <=> Hypoxanthine + 2-Deoxy-D-ribose 1-phosphate (R02748, EC 2.4.2.1). Catalysed by purine-nucleoside phosphorylase: deoD.
  AMP <=> Adenine. AMP + Diphosphate <=> Adenine + 5-Phospho-alpha-D-ribose 1-diphosphate (R00190, EC 2.4.2.7). Catalysed by adenine phosphoribosyltransferase: C7J90_09740.
  Adenosine <=> Adenine. Adenosine + Orthophosphate <=> Adenine + alpha-D-Ribose 1-phosphate (R01561, EC 2.4.2.1). Catalysed by purine-nucleoside phosphorylase: deoD; purine-nucleoside/S-methyl-5'-thioadenosine phosphorylase / adenosine deaminase: pgeF.
  Xanthine => Xanthosine 5'-phosphate. Xanthosine 5'-phosphate + Diphosphate <=> Xanthine + 5-Phospho-alpha-D-ribose 1-diphosphate (R02142, EC 2.4.2.22, 2.4.2.8). Catalysed by hypoxanthine phosphoribosyltransferase: hpt; xanthine phosphoribosyltransferase: xpt (C7J90_02600).
  Xanthosine <=> Xanthine. Xanthosine + Orthophosphate <=> Xanthine + alpha-D-Ribose 1-phosphate (R02297, EC 2.4.2.1). Catalysed by purine-nucleoside phosphorylase: deoD.
  Urea => HCO3- + Ammonia. Urea + 2 H2O <=> HCO3- + 2 Ammonia (R13420, EC 3.5.1.5). Catalysed by urease subunit alpha: ureC (C7J90_04570); urease subunit beta: C7J90_04565; urease subunit gamma: C7J90_04560.
  Carbamoyl phosphate => HCO3- + Ammonia. ATP + Ammonia + HCO3- <=> ADP + Carbamoyl phosphate + H2O (R00150, EC 2.7.2.2). Catalysed by carbamate kinase: arcC (C7J90_03740).
  P1,P4-Bis(5'-adenosyl)tetraphosphate => ADP. P1,P4-Bis(5'-adenosyl)tetraphosphate + H2O <=> 2 ADP (R00125, EC 3.6.1.41). Catalysed by bis(5'-nucleosyl)-tetraphosphatase (symmetrical): C7J90_09550.
  ATP => dATP. ATP + Formate <=> dATP + CO2 + H2O (R11634, EC 1.1.98.6). Catalysed by ribonucleoside-triphosphate reductase (formate): C7J90_04045.
  GMP => IMP. IMP + Ammonia + NADP+ <=> GMP + NADPH + H+ (R01134, EC 1.7.1.7). Catalysed by GMP reductase: guaC (C7J90_08460).
  Guanine => GMP. GMP + Diphosphate <=> Guanine + 5-Phospho-alpha-D-ribose 1-diphosphate (R01229, EC 2.4.2.22, 2.4.2.8). Catalysed by hypoxanthine phosphoribosyltransferase: hpt; xanthine phosphoribosyltransferase: xpt.
  dGTP => dGMP. dGTP + H2O <=> dGMP + Diphosphate (R01855, EC 3.6.1.-). Catalysed by XTP/dITP diphosphohydrolase: C7J90_07540.
  Deoxyguanosine <=> dGMP. ATP + Deoxyguanosine <=> ADP + dGMP (R01967, EC 2.7.1.113). Catalysed by deoxyguanosine kinase: C7J90_01855.
  dGMP <=> dGDP. ATP + dGMP <=> ADP + dGDP (R02090, EC 2.7.4.8). Catalysed by guanylate kinase: C7J90_07815.
  N6-Succino-2-amino-2'-deoxyadenylate => dZMP. N6-Succino-2-amino-2'-deoxyadenylate <=> dZMP + Fumarate (R12851, EC 4.3.2.2). Catalysed by adenylosuccinate lyase: C7J90_11485.
  dZMP => dZDP. dZMP + ATP <=> dZDP + ADP (R12852, EC 2.7.4.8). Catalysed by guanylate kinase: C7J90_07815.
  dZDP => dZTP. dZDP + ATP <=> dZTP + ADP (R12853, EC 2.7.4.6). Catalysed by nucleoside-diphosphate kinase: C7J90_08950.
  Deoxyguanosine <=> Guanine. Deoxyguanosine + Orthophosphate <=> Guanine + 2-Deoxy-D-ribose 1-phosphate (R01969, EC 2.4.2.1). Catalysed by purine-nucleoside phosphorylase: deoD.
  GTP => Guanosine 3'-diphosphate 5'-triphosphate. ATP + GTP <=> AMP + Guanosine 3'-diphosphate 5'-triphosphate (R00429, EC 2.7.6.5). Catalysed by GTP diphosphokinase / guanosine-3',5'-bis(diphosphate) 3'-diphosphatase: C7J90_09735; GTP pyrophosphokinase: C7J90_04640, C7J90_06725.
  Guanosine 3'-diphosphate 5'-triphosphate <=> Guanosine 3',5'-bis(diphosphate). Guanosine 3'-diphosphate 5'-triphosphate + H2O <=> Guanosine 3',5'-bis(diphosphate) + Orthophosphate (R03409, EC 3.6.1.11, 3.6.1.40). Catalysed by exopolyphosphatase / guanosine-5'-triphosphate,3'-diphosphate pyrophosphatase: ppx (C7J90_10675).
  Guanosine 3',5'-bis(diphosphate) <=> GDP. Guanosine 3',5'-bis(diphosphate) + H2O <=> GDP + Diphosphate (R00336, EC 3.1.7.2). Catalysed by GTP diphosphokinase / guanosine-3',5'-bis(diphosphate) 3'-diphosphatase: C7J90_09735.
  GTP => dGTP. GTP + Formate <=> dGTP + CO2 + H2O (R11633, EC 1.1.98.6). Catalysed by ribonucleoside-triphosphate reductase (formate): C7J90_04045.
  IDP <=> ITP. ATP + IDP <=> ADP + ITP (R00722, EC 2.7.4.6). Catalysed by nucleoside-diphosphate kinase: C7J90_08950.
  ITP => IMP. ITP + H2O <=> IMP + Diphosphate (R00720, EC 3.6.1.66). Catalysed by XTP/dITP diphosphohydrolase: C7J90_07540.
  ADP-ribose => D-Ribose 5-phosphate. ADP-ribose + H2O <=> AMP + D-Ribose 5-phosphate (R01054, EC 3.6.1.13, 3.6.1.-). Catalysed by ADP-ribose diphosphatase: C7J90_09075.
  alpha-D-Ribose 1-phosphate <=> D-Ribose 5-phosphate (R01057, EC 5.4.2.2, 5.4.2.7). Catalysed by phosphoglucomutase: C7J90_07020; phosphopentomutase: deoB (C7J90_03480), deoB (C7J90_04360).
  XTP => Xanthosine 5'-phosphate. XTP + H2O <=> Xanthosine 5'-phosphate + Diphosphate (R02720, EC 3.6.1.66). Catalysed by XTP/dITP diphosphohydrolase: C7J90_07540.
  dIDP <=> dITP. ATP + dIDP <=> ADP + dITP (R03530, EC 2.7.4.6). Catalysed by nucleoside-diphosphate kinase: C7J90_08950.
  dITP => 2'-Deoxyinosine 5'-phosphate. dITP + H2O <=> 2'-Deoxyinosine 5'-phosphate + Diphosphate (R03531, EC 3.6.1.66). Catalysed by XTP/dITP diphosphohydrolase: C7J90_07540.
  2',3'-Cyclic AMP => 3'-AMP. 2',3'-Cyclic AMP + H2O <=> 3'-AMP (R03537, EC 3.1.4.16). Catalysed by 2',3'-cyclic-nucleotide 2'-phosphodiesterase / 3'-nucleotidase: C7J90_03550; 2',3'-cyclic-nucleotide 2'-phosphodiesterase: C7J90_08250.
  3'-AMP => Adenosine. 3'-AMP + H2O <=> Adenosine + Orthophosphate (R01562, EC 3.1.3.6). Catalysed by 2',3'-cyclic-nucleotide 2'-phosphodiesterase / 3'-nucleotidase: C7J90_03550.
  2',3'-Cyclic GMP => Guanosine 3'-phosphate. 2',3'-Cyclic GMP + H2O <=> Guanosine 3'-phosphate (R05135, EC 3.1.4.16). Catalysed by 2',3'-cyclic-nucleotide 2'-phosphodiesterase / 3'-nucleotidase: C7J90_03550; 2',3'-cyclic-nucleotide 2'-phosphodiesterase: C7J90_08250.
  Guanosine 3'-phosphate => Guanosine. Guanosine 3'-phosphate + H2O <=> Guanosine + Orthophosphate (R02148, EC 3.1.3.6). Catalysed by 2',3'-cyclic-nucleotide 2'-phosphodiesterase / 3'-nucleotidase: C7J90_03550.
  Sulfate => Adenylyl sulfate. ATP + Sulfate <=> Diphosphate + Adenylyl sulfate (R00529, EC 2.7.7.4). Catalysed by sulfate adenylyltransferase: sat (C7J90_06395).
  Adenylyl sulfate => 3'-Phosphoadenylyl sulfate. ATP + Adenylyl sulfate <=> ADP + 3'-Phosphoadenylyl sulfate (R00509, EC 2.7.1.25). Catalysed by adenylylsulfate kinase: cysC (C7J90_06400).

## Modules complete in this genome
  De novo purine biosynthesis, PRPP + glutamine => IMP (M00048)
  Adenine ribonucleotide biosynthesis, IMP => ADP,ATP (M00049)
  Guanine ribonucleotide biosynthesis, IMP => GDP,GTP (M00050)
  Deoxyribonucleotide biosynthesis, ADP/GDP/CDP/UDP => dATP/dGTP/dCTP/dUTP (M00053)
  PRPP biosynthesis, ribose-5P => PRPP (M00005)
